Carbohydrate-active enzymes of one genome, by CAZy family (locus or protein name [GenBank protein]).
Glycoside Hydrolases (GH) in 19 proteins; GlycosylTransferases (GT) in 20 proteins; Carbohydrate Esterases (CE) in 2 proteins; Carbohydrate-Binding Modules (CBM) in 5 proteins

GH3 (2): A9E78_04360 [AOU27761.1]; A9E78_05920 [AOU28056.1]
GH5 (1): A9E78_09350 [AOU28692.1]
GH13 (3): A9E78_08115 [AOU28473.1]; A9E78_12735 [AOU29324.1]; A9E78_08105 [AOU28471.1]
GH15 (1): A9E78_02100 [AOU27348.1]
GH18 (2): A9E78_05530 [AOU27981.1]; A9E78_10870 [AOU28979.1]
GH23 (1): A9E78_03270 [AOU29803.1]
GH23+CBM50+CBM50 (1): A9E78_05560 [AOU27987.1]
GH23+CBM50+CBM50+CBM50 (1): A9E78_06225 [AOU28114.1]
GH73 (1): A9E78_06090 (FlgJ) [AOU28088.1]
GH102 (2): A9E78_12820 [AOU29340.1]; A9E78_09740 [AOU28766.1]
GH103 (2): A9E78_14715 [AOU29701.1]; A9E78_09125 [AOU28655.1]
GHnc (2): A9E78_06805 [AOU28226.1]; A9E78_07290 [AOU28318.1]
GT2 (5): A9E78_12470 [AOU29274.1]; A9E78_04040 [AOU27700.1]; A9E78_03825 [AOU27660.1]; A9E78_03830 [AOU27661.1]; A9E78_06785 [AOU28222.1]
GT4 (2): A9E78_14610 [AOU29680.1]; A9E78_07915 [AOU29846.1]
GT9 (1): A9E78_13590 [AOU29489.1]
GT19 (1): A9E78_06610 [AOU28188.1]
GT28 (1): A9E78_03975 [AOU27688.1]
GT30 (1): A9E78_11495 [AOU29096.1]
GT32 (1): A9E78_09660 [AOU28751.1]
GT51 (2): A9E78_04565 [AOU27800.1]; A9E78_08075 [AOU28466.1]
GT88 (3): A9E78_07195 [AOU28301.1]; A9E78_14410 [AOU29641.1]; A9E78_06595 [AOU28185.1]
GT119 (2): A9E78_13185 [AOU29409.1]; A9E78_06625 [AOU28191.1]
GT121 (1): A9E78_04045 [AOU27701.1]
CE4 (1): A9E78_07940 [AOU28439.1]
CE11 (1): A9E78_13150 [AOU29402.1]
CBM50 (3): A9E78_06170 [AOU28103.1]; A9E78_13610 [AOU29493.1]; A9E78_13090 [AOU29390.1]

Together, these records describe Legionella pneumophila C2_S.